Organism: Setaria italica
Source: MapMan bin assignment (PLAZA 5.0)

Genes assigned to this bin (1):
- Seita.1G355100

MapMan bin: Protein modification > acetylation > NatC N-terminal acetylase complex > auxiliary component NAA35
Identifier: 18.2.3.2
Parent bin: Protein modification > acetylation > NatC N-terminal acetylase complex
